Pancreatic secretion - Equus asinus (ass)
KEGG pathway eai04972
Organism: Equus asinus (ass) (Eukaryotes > Animals > Mammals > Perissodactyla)
Genes are placed on KEGG's reference pathway by orthology. The organism may not use every step.
Class: Organismal Systems > Digestive system

The pancreas performs both exocrine and endocrine functions. The exocrine pancreas consists of two parts, the acinar and duct cells. The primary functions of pancreatic acinar cells are to synthesize and secrete digestive enzymes. Stimulation of the cell by secretagogues such as acetylcholine (ACh) and cholecystokinin (CCK) causes the generation of an intracellular Ca2+ signal. This signal, in turn, triggers the fusion of the zymogen granules with the apical plasma membrane, leading to the polarised secretion of the enzymes. The major task of pancreatic duct cells is the secretion of fluid and bicarbonate ions (HCO3-), which neutralize the acidity of gastric contents that enter the duodenum. An increase in intracellular cAMP by secretin is one of the major signals of pancreatic HCO3- secretion. Activation of the CFTR Cl- channel and the CFTR-dependent Cl-/HCO3- exchange activities is responsible for cAMP-induced HCO3- secretion.

Interactions and regulation (reference wiring, genes placed by orthology)
* Acetylcholine activates CHRM3.
* CHRM3 activates GNAQ.
* GNAQ activates PLCB4 group (PLCB4, PLCB1, PLCB3, PLCB2).
* PLCB4 group activates Diacylglycerol and D-myo-Inositol 1,4,5-trisphosphate.
* Diacylglycerol activates PRKCA/PRKCB/PRKCG.
* D-myo-Inositol 1,4,5-trisphosphate activates ITPR1/ITPR2/ITPR3.
* CCK is linked to CCKAR (relation type not given).
* CCKAR activates GNAQ.
* CCKAR indirectly activates CD38/BST1.
* CD38/BST1 activates Cyclic ADP-ribose and Nicotinic acid adenine dinucleotide phosphate.
* Cyclic ADP-ribose activates RYR2.
* Nicotinic acid adenine dinucleotide phosphate activates TPCN2.
* Calcium cation acts indirectly on KCNQ1.
* Calcium cation activates CLCA1 group (CLCA1, CLCA2, 106822389 [CLCA3_4], 106822390 [CLCA3_4], 106824676 [CLCA3_4]) and KCNMA1.
* Calcium cation activates RYR2.
* SCT is linked to SCTR (relation type not given).
* SCTR activates GNAS/106825115 [GNAS].
* GNAS/106825115 [GNAS] activates ADCY1 group (ADCY1, ADCY2, ADCY3, ADCY4, ADCY5, ADCY6, ADCY7, ADCY8, ADCY9).
* ADCY1 group activates 3',5'-Cyclic AMP.
* 3',5'-Cyclic AMP indirectly activates KCNMA1 and CFTR.

Genes
* PLA2G3 (106826933): group 3 secretory phospholipase A2 [K01047; EC 3.1.1.4]
* PLA2G2E (106839799): group IIE secretory phospholipase A2 [K01047; EC 3.1.1.4]
* PLA2G2A (106839801): phospholipase A2, membrane associated isoform X2 [K01047; EC 3.1.1.4]
* PLA2G5 (106839803): phospholipase A2 group V isoform X2 [K01047; EC 3.1.1.4]
* PLA2G2D (106839804): group IID secretory phospholipase A2 [K01047; EC 3.1.1.4]
* PLA2G2F (106839805): group IIF secretory phospholipase A2 isoform X1 [K01047; EC 3.1.1.4]
* PLA2G2C (106839807): putative inactive group IIC secretory phospholipase A2 isoform X1 [K01047; EC 3.1.1.4]
* PLA2G12B (106842401): group XIIB secretory phospholipase A2-like protein isoform X1 [K01047; EC 3.1.1.4]
* PLA2G1B (106844787): phospholipase A2 [K01047; EC 3.1.1.4]
* LOC106845081 (106845081): phospholipase A2-like [K01047; EC 3.1.1.4]
* LOC106847166 (106847166): group 10 secretory phospholipase A2-like isoform X1 [K01047; EC 3.1.1.4]
* 106828097: pancreatic alpha-amylase [K01176; EC 3.2.1.1]
* CD38 (106827091): ADP-ribosyl cyclase/cyclic ADP-ribose hydrolase 1 [K01242; EC 3.2.2.6, 2.4.99.20]
* CPB1 (106829437): carboxypeptidase B [K01291; EC 3.4.17.2]
* CPA2 (106839552): LOW QUALITY PROTEIN: carboxypeptidase A2 [K01298; EC 3.4.17.15]
* CPB2 (106829669): carboxypeptidase B2 [K01300; EC 3.4.17.20]
* 106836125: chymotrypsinogen 2-like [K01310; EC 3.4.21.1]
* 123275589: chymotrypsinogen 2-like [K01310; EC 3.4.21.1]
* PRSS2 (106833836): trypsin-2 isoform X4 [K01312; EC 3.4.21.4]
* 106842559: trypsin-like [K01312; EC 3.4.21.4]
* 106842602: trypsin-like [K01312; EC 3.4.21.4]
* 106842603: cationic trypsin-3-like [K01312; EC 3.4.21.4]
* 106840005: proproteinase E isoform X1 [K01345; EC 3.4.21.70]
* 106828007: chymotrypsin-like elastase family member 2A [K01346; EC 3.4.21.71]
* FXYD2 (106840265): sodium/potassium-transporting ATPase subunit gamma isoform X1 [K01538]
* ATP1A1 (106835689): sodium/potassium-transporting ATPase subunit alpha-1 isoform X2 [K01539; EC 7.2.2.13]
* ATP1A4 (106835754): sodium/potassium-transporting ATPase subunit alpha-4 isoform X1 [K01539; EC 7.2.2.13]
* ATP1A2 (106835755): sodium/potassium-transporting ATPase subunit alpha-2 [K01539; EC 7.2.2.13]
* ATP1A3 (106847933): sodium/potassium-transporting ATPase subunit alpha-3 isoform X1 [K01539; EC 7.2.2.13]
* ATP1B4 (106824855): protein ATP1B4 isoform X3 [K01540]
* ATP1B3 (106838143): sodium/potassium-transporting ATPase subunit beta-3 [K01540]
* ATP1B1 (106841565): sodium/potassium-transporting ATPase subunit beta-1 [K01540]
* ATP1B2 (106844216): sodium/potassium-transporting ATPase subunit beta-2 isoform X1 [K01540]
* PRKCA (106835567): protein kinase C alpha type isoform X1 [K02677; EC 2.7.11.13]
* CHRM3 (106827064): muscarinic acetylcholine receptor M3 isoform X1 [K04131]
* CCKAR (106840443): cholecystokinin receptor type A [K04194]
* RAP1A (106828599): ras-related protein Rap-1A isoform X1 [K04353]
* RAC1 (106840518): ras-related C3 botulinum toxin substrate 1 isoform X1 [K04392]
* RHOA (106830690): transforming protein RhoA [K04513]
* SCTR (106830460): secretin receptor isoform X1 [K04588]
* GNAS (106825087): guanine nucleotide-binding protein G(s) subunit alpha isoform X1 [K04632]
* 106825115: neuroendocrine secretory protein 55 [K04632]
* GNAQ (106825688): guanine nucleotide-binding protein G(q) subunit alpha [K04634]
* KCNQ1 (106830513): potassium voltage-gated channel KQT-like subfamily member 1 [K04926]
* KCNMA1 (106828419): calcium-activated potassium channel subunit alpha-1 isoform X12 [K04936]
* ITPR1 (106848450): inositol 1,4,5-trisphosphate receptor type 1 isoform X1 [K04958]
* ITPR2 (106834887): inositol 1,4,5-trisphosphate receptor type 2 [K04959]
* ITPR3 (106834634): inositol 1,4,5-trisphosphate receptor type 3 isoform X1 [K04960]
* RYR2 (106834687): ryanodine receptor 2 isoform X4 [K04962]
* TRPC1 (106838128): short transient receptor potential channel 1 isoform X2 [K04964]
* CLCA1 (106824675): calcium-activated chloride channel regulator 1 [K05027]
* CLCA2 (106824674): calcium-activated chloride channel regulator 2 [K05028]
* 106822389: calcium-activated chloride channel regulator 4 [K05030]
* 106822390: calcium-activated chloride channel regulator 1-like [K05030]
* 106824676: LOW QUALITY PROTEIN: calcium-activated chloride channel regulator 4-like [K05030]
* CFTR (106829379): cystic fibrosis transmembrane conductance regulator [K05031; EC 5.6.1.6]
* CCK (106843180): cholecystokinin [K05226]
* SCT (106824957): secretin [K05263]
* SLC9A1 (106839089): sodium/hydrogen exchanger 1 [K05742]
* ATP2B4 (106824024): plasma membrane calcium-transporting ATPase 4 isoform X1 [K05850; EC 7.2.2.10]
* ATP2B3 (106826650): plasma membrane calcium-transporting ATPase 3 isoform X1 [K05850; EC 7.2.2.10]
* ATP2B2 (106835630): plasma membrane calcium-transporting ATPase 2 isoform X1 [K05850; EC 7.2.2.10]
* ATP2B1 (106845648): plasma membrane calcium-transporting ATPase 1 isoform X1 [K05850; EC 7.2.2.10]
* ATP2A3 (106825678): sarcoplasmic/endoplasmic reticulum calcium ATPase 3 isoform X1 [K05853; EC 7.2.2.10]
* ATP2A1 (106829100): sarcoplasmic/endoplasmic reticulum calcium ATPase 1 [K05853; EC 7.2.2.10]
* ATP2A2 (106842285): sarcoplasmic/endoplasmic reticulum calcium ATPase 2 isoform X1 [K05853; EC 7.2.2.10]
* PLCB4 (106823182): 1-phosphatidylinositol 4,5-bisphosphate phosphodiesterase beta-4 [K05858; EC 3.1.4.11]
* PLCB1 (106823191): 1-phosphatidylinositol 4,5-bisphosphate phosphodiesterase beta-1 isoform X1 [K05858; EC 3.1.4.11]
* PLCB3 (106833627): LOW QUALITY PROTEIN: 1-phosphatidylinositol 4,5-bisphosphate phosphodiesterase beta-3 [K05858; EC 3.1.4.11]
* PLCB2 (106835172): 1-phosphatidylinositol 4,5-bisphosphate phosphodiesterase beta-2 isoform X1 [K05858; EC 3.1.4.11]
* RAP1B (106843586): ras-related protein Rap-1b [K07836]
* RAB3D (106846610): ras-related protein Rab-3D [K07884]
* RAB27B (106834873): ras-related protein Rab-27B [K07886]
* RAB8A (106846855): ras-related protein Rab-8A isoform X1 [K07901]
* RAB11A (106840599): ras-related protein Rab-11A [K07904]
* ADCY1 (106822932): adenylate cyclase type 1 isoform X1 [K08041; EC 4.6.1.1]
* ADCY2 (106823001): adenylate cyclase type 2 isoform X1 [K08042; EC 4.6.1.1]
* ADCY3 (106841140): adenylate cyclase type 3 isoform X1 [K08043; EC 4.6.1.1]
* ADCY4 (106848607): adenylate cyclase type 4 isoform X1 [K08044; EC 4.6.1.1]
* ADCY5 (106823728): LOW QUALITY PROTEIN: adenylate cyclase type 5 [K08045; EC 4.6.1.1]
* ADCY6 (106836825): adenylate cyclase type 6 isoform X1 [K08046; EC 4.6.1.1]
* ADCY7 (106824126): adenylate cyclase type 7 isoform X1 [K08047; EC 4.6.1.1]
* ADCY8 (106824833): adenylate cyclase type 8 isoform X1 [K08048; EC 4.6.1.1]
* ADCY9 (106826021): adenylate cyclase type 9 [K08049; EC 4.6.1.1]
* CPA1 (106839555): carboxypeptidase A1 [K08779; EC 3.4.17.1]
* CPA3 (106829464): LOW QUALITY PROTEIN: mast cell carboxypeptidase A [K08780; EC 3.4.17.1]
* SLC12A2 (106842804): solute carrier family 12 member 2 [K10951]
* CEL (106845365): bile salt-activated lipase [K12298; EC 3.1.1.3, 3.1.1.13]
* SLC4A4 (106835101): solute carrier family 4 (sodium bicarbonate cotransporter), member 4 [K13575]
* SLC4A2 (106823325): solute carrier family 4 (anion exchanger), member 2 [K13855]
* PNLIP (106836386): pancreatic triacylglycerol lipase [K14073; EC 3.1.1.3]
* PNLIPRP1 (106836425): inactive pancreatic lipase-related protein 1 [K14074; EC 3.1.1.3]
* 106836385: LOW QUALITY PROTEIN: pancreatic lipase-related protein 2 [K14075; EC 3.1.1.3]
* TPCN2 (106844263): two pore calcium channel protein 2 [K14077]
* SLC26A3 (106825249): solute carrier family 26 (chloride anion exchanger), member 3 [K14078]
* BST1 (106827092): ADP-ribosyl cyclase/cyclic ADP-ribose hydrolase 2 [K18152; EC 3.2.2.6, 2.4.99.20]
* CA2 (106829849): carbonic anhydrase 2 [K18245; EC 4.2.1.1]
* PRKCB (106823831): protein kinase C beta type isoform X1 [K19662; EC 2.7.11.13]
* PRKCG (106840859): protein kinase C gamma type [K19663; EC 2.7.11.13]
